A KEGG organism pathway
Organism: Ciona intestinalis (yellow sea squirt) (Eukaryotes > Animals > other Chordates > Tunicates)
The steps and any description are KEGG's general ones. This genome's genes are matched to them by orthology.

Interactions and regulation (reference wiring, genes placed by orthology):
- atf4/5 inhibits and represses expression of zf(ring)-22/100177446 [XIAP]/100186811 [XIAP].
- zf(ring)-22/100177446 [XIAP]/100186811 [XIAP] inhibits 100175569 [CASP7] group (100175569 [CASP7], 100175572 [CASP7], 100176782 [CASP7], 100177694 [CASP7], 100178691 [CASP7], 100185209 [CASP7], 494382 [CASP7]) and zf(traf/ring)-2/zf(traf/ring)-1/100178442 [TRAF4].
- 100175569 [CASP7] group inhibits ci-btf3, 100176656 [LMNB], 100183412 [EIF5] and zf(parp)-3.
- 100183123 [CASP8] activates 100175569 [CASP7] group.
- raf1 activates erk1/2.
- The complex of 101242287 [STK3] + 100187526 [SAV1] + 100180080 [LATS1_2] inhibits and represses expression of zf(ring)-22/100177446 [XIAP]/100186811 [XIAP].
- zf(traf/ring)-3 activates the complex of 100186829 [MAP3K7IP2] + tak1/mapkkk7.
- tak1/mapkkk7 activates mapkk7 by phosphorylation.
- mapkk7 activates jnk by phosphorylation.
- jnk activates jun by phosphorylation.

Genes:
- ci-btf3 (613214): nascent polypeptide-associated complex subunit beta [K01527]
- 100185339: Bcl-2-related ovarian killer protein [K02561]
- zf(traf/ring)-3 (778949): zinc finger protein [K03175; EC 2.3.2.27]
- 100183412: translation initiation factor 5 [K03262]
- raf1 (778741): serine/threonine protein kinase [K04365; EC 2.7.11.1]
- erk1/2 (778596): mitogen-activated protein kinase [K04371; EC 2.7.11.24]
- atf4/5 (778545): cyclic AMP-dependent transcription factor ATF-4 [K04374]
- 100175569: caspase-3-like [K04397; EC 3.4.22.60]
- 100175572: caspase-3-like isoform X2 [K04397; EC 3.4.22.60]
- 100176782: caspase-3-like [K04397; EC 3.4.22.60]
- 100177694: uncharacterized protein LOC100177694 isoform X4 [K04397; EC 3.4.22.60]
- 100178691: uncharacterized protein LOC100178691 [K04397; EC 3.4.22.60]
- 100185209: caspase-7 [K04397; EC 3.4.22.60]
- 494382: caspase-3 [K04397; EC 3.4.22.60]
- 100183123: uncharacterized protein LOC100183123 [K04398; EC 3.4.22.61]
- 100186829: TAK1-binding protein 2 [K04404]
- 101242287: serine/threonine kinase 3 [K04412]
- tak1/mapkkk7 (778771): mitogen-activated protein kinase kinase kinase [K04427; EC 2.7.11.25]
- mapkk7 (778674): mitogen-activated protein kinase kinase [K04431; EC 2.7.12.2]
- jnk (778660): c-jun N-terminal kinase [K04440; EC 2.7.11.24]
- jun (778972): transcription factor AP-1 [K04448]
- 100177446: inhibitor of apoptosis protein isoform X1 [K04725; EC 2.3.2.27]
- 100186811: baculoviral IAP repeat-containing protein 3-like [K04725; EC 2.3.2.27]
- zf(ring)-22 (778999): zinc finger protein [K04725; EC 2.3.2.27]
- 100178288: apoptosis-inducing factor 1 [K04727; EC 1.-.-.-]
- 104266316: serine-protein kinase ATM-like isoform X3 [K04728; EC 2.7.11.1]
- 100186475: mitofusin-2 [K06030; EC 3.6.5.-]
- 100177614: serine/threonine-protein kinase atr isoform X1 [K06640; EC 2.7.11.1]
- 100176656: lamin-L(II)-like isoform X1 [K07611]
- 100186040: mitochondrial Rho GTPase 1 [K07870; EC 3.6.5.-]
- 100184986: cytochrome c, somatic [K08738]
- 100180080: serine/threonine-protein kinase Warts isoform X1 [K08791; EC 2.7.11.1]
- zf(traf/ring)-2 (100169997): TNF receptor-associated factor 4 [K09848]
- 100178442: TNF receptor-associated factor 4 [K09848]
- zf(traf/ring)-1 (778947): TNF receptor-associated factor 4 [K09848]
- 100187526: scaffold protein salvador [K16686]
- 100180573: dynamin-1-like protein [K17065; EC 3.6.5.5]
- zf(parp)-3 (100170069): poly [ADP-ribose] polymerase 1 isoform X1 [K24070; EC 2.4.2.30]

Name of this pathway: Apoptosis - fly - Ciona intestinalis (yellow sea squirt)
KEGG pathway cin04214
Class: Cellular Processes > Cell growth and death
